Organism: Paenalicyclobacillus ferrooxydans. Proteins placed by automatic annotation (unreviewed entries).

Sub-pathway: 4-methyl-5-(2-phosphoethyl)-thiazole from 5-(2-hydroxyethyl)-4-methylthiazole
Step 1 of 1: hydroxyethylthiazole kinase (EC 2.7.1.50). Genes: thiM (AN477_21565, A0A0P9CP18)
  5-(2-hydroxyethyl)-4-methylthiazole + ATP = 4-methyl-5-(2-phosphooxyethyl)-thiazole + ADP + H(+) [RHEA:24212]

Sub-pathway: thiamine phosphate from 4-amino-2-methyl-5-diphosphomethylpyrimidine and 4-methyl-5-(2-phosphoethyl)-thiazole
Step 1 of 1: thiamine phosphate synthase (EC 2.5.1.3). Genes: thiE (AN477_21675, A0A0P9CW52), thiE (AN477_21690, A0A0P9EEX5)
  2-(2-carboxy-4-methylthiazol-5-yl)ethyl phosphate + 4-amino-2-methyl-5-(diphosphooxymethyl)pyrimidine + 2 H(+) = thiamine phosphate + CO2 + diphosphate [RHEA:47848]
  4-methyl-5-(2-phosphooxyethyl)-thiazole + 4-amino-2-methyl-5-(diphosphooxymethyl)pyrimidine + H(+) = thiamine phosphate + diphosphate [RHEA:22328]
  2-[(2R,5Z)-2-carboxy-4-methylthiazol-5(2H)-ylidene]ethyl phosphate + 4-amino-2-methyl-5-(diphosphooxymethyl)pyrimidine + 2 H(+) = thiamine phosphate + CO2 + diphosphate [RHEA:47844]
Step 1 of 1: thiamine phosphate synthase (EC 2.5.1.3). Genes: thiE (AN477_21570, A0A0P9C6V5)
  2-(2-carboxy-4-methylthiazol-5-yl)ethyl phosphate + 4-amino-2-methyl-5-(diphosphooxymethyl)pyrimidine + 2 H(+) = thiamine phosphate + CO2 + diphosphate [RHEA:47848]
  2-[(2R,5Z)-2-carboxy-4-methylthiazol-5(2H)-ylidene]ethyl phosphate + 4-amino-2-methyl-5-(diphosphooxymethyl)pyrimidine + 2 H(+) = thiamine phosphate + CO2 + diphosphate [RHEA:47844]
  4-methyl-5-(2-phosphooxyethyl)-thiazole + 4-amino-2-methyl-5-(diphosphooxymethyl)pyrimidine + H(+) = thiamine phosphate + diphosphate [RHEA:22328]

Sub-pathway: thiamine diphosphate from thiamine phosphate
Step 1 of 1: thiamine-phosphate kinase (EC 2.7.4.16). Genes: thiL (AN477_04310, A0A0N8PPQ7)
  thiamine phosphate + ATP = thiamine diphosphate + ADP [RHEA:15913]

Not placed at a step:
Member: glycine oxidase (EC 1.4.3.19). Genes: AN477_21695 (A0A0P9CP36)
  glycine + O2 + H2O = glyoxylate + H2O2 + NH4(+) [RHEA:11532]
Member: tRNA uracil 4-sulfurtransferase (EC 2.8.1.4). Genes: thiI (AN477_02770, A0A0P9D7L9)
  [ThiI sulfur-carrier protein]-S-sulfanyl-L-cysteine + a uridine in tRNA + 2 reduced [2Fe-2S]-[ferredoxin] + ATP + H(+) = [ThiI sulfur-carrier protein]-L-cysteine + a 4-thiouridine in tRNA + 2 oxidized [2Fe-2S]-[ferredoxin] + AMP + diphosphate [RHEA:24176]
  [ThiS sulfur-carrier protein]-C-terminal Gly-Gly-AMP + S-sulfanyl-L-cysteinyl-[cysteine desulfurase] + AH2 = [ThiS sulfur-carrier protein]-C-terminal-Gly-aminoethanethioate + L-cysteinyl-[cysteine desulfurase] + A + AMP + 2 H(+) [RHEA:43340]
Member: phosphomethylpyrimidine synthase (EC 4.1.99.17). Genes: thiC (AN477_21710, A0A0P9CW95)
  5-amino-1-(5-phospho-beta-D-ribosyl)imidazole + S-adenosyl-L-methionine = 4-amino-2-methyl-5-(phosphooxymethyl)pyrimidine + CO + 5'-deoxyadenosine + formate + L-methionine + 3 H(+) [RHEA:24840]
Member: thiazole synthase (EC 2.8.1.10). Genes: thiG (AN477_21705, A0A0N8PN94)
  [ThiS sulfur-carrier protein]-C-terminal-Gly-aminoethanethioate + 2-iminoacetate + 1-deoxy-D-xylulose 5-phosphate = [ThiS sulfur-carrier protein]-C-terminal Gly-Gly + 2-[(2R,5Z)-2-carboxy-4-methylthiazol-5(2H)-ylidene]ethyl phosphate + 2 H2O + H(+) [RHEA:26297]
Member: aminopyrimidine aminohydrolase (EC 3.5.99.2). Genes: AN477_21555 (A0A0P9GL63)
  4-amino-5-aminomethyl-2-methylpyrimidine + H2O = 4-amino-5-hydroxymethyl-2-methylpyrimidine + NH4(+) [RHEA:31799]
  thiamine + H2O = 5-(2-hydroxyethyl)-4-methylthiazole + 4-amino-5-hydroxymethyl-2-methylpyrimidine + H(+) [RHEA:17509]

Pathway: thiamine diphosphate biosynthesis (cofactor biosynthesis) in Paenalicyclobacillus ferrooxydans.
